Clusters of the STRING functional association network
Organism: Nitrosopumilus piranensis
Each line gives the genes, then the name.

AJM91986.1, AJM91987.1, AJM91988.1, AJM91989.1, AJM91990.1, AJM91991.1, AJM91992.1, AJM91993.1, AJM91994.1, AJM91995.1, AJM91996.1, AJM91997.1, AJM91998.1, AJM91999.1 -> Mostly uncharacterized, incl. Sialidase superfamily, and Bacterial regulatory protein, arsR family
AJM91993.1, AJM91994.1, AJM91995.1, AJM91996.1, AJM91997.1, AJM91998.1, AJM91999.1 -> Tissue inhibitor of metalloproteinases-like, OB-fold, and Transmembrane
AJM91986.1, AJM91987.1, AJM91988.1, AJM91989.1, AJM91990.1 -> Mixed, incl. Sialidase superfamily, and Bacterial regulatory protein, arsR family
AJM91480.1, AJM91481.1, AJM92584.1, AJM92585.1, AJM92587.1, AJM92588.1, AJM92597.1, AJM92598.1, AJM92599.1, AJM92838.1, AJM92839.1, AJM92840.1, AJM93209.1, AJM93210.1, AJM93211.1, AJM93212.1, AJM93213.1, AJM93273.1, AJM93274.1, AJM93275.1, AJM93276.1, AJM93277.1 -> Mostly uncharacterized, incl. Flagellin/pilin, N-terminal, and DSBA-like thioredoxin domain
AJM92584.1, AJM92585.1, AJM92587.1, AJM92588.1, AJM92838.1, AJM92839.1, AJM92840.1, AJM93273.1, AJM93274.1, AJM93275.1, AJM93276.1, AJM93277.1 -> Mixed, incl. DSBA-like thioredoxin domain, and HSP20-like chaperone
AJM93273.1, AJM93274.1, AJM93275.1, AJM93276.1, AJM93277.1 -> Mixed, incl. HSP20-like chaperone, and Winged helix-like DNA-binding domain superfamily
AJM91480.1, AJM91481.1, AJM92597.1, AJM92598.1, AJM92599.1, AJM93209.1, AJM93210.1, AJM93211.1, AJM93212.1, AJM93213.1 -> Mixed, incl. Flagellin/pilin, N-terminal, and Protein-containing complex binding
AJM93209.1, AJM93210.1, AJM93211.1, AJM93212.1, AJM93213.1 -> Flagellin/pilin, N-terminal, and Protein-containing complex binding
AJM91712.1, AJM91713.1, AJM91714.1, AJM91715.1, AJM91716.1, AJM91717.1, AJM91718.1, AJM91719.1, AJM91720.1, AJM91721.1, AJM91722.1, AJM91723.1, AJM91724.1, AJM91725.1, AJM91726.1, AJM91727.1, AJM91728.1, AJM91729.1, AJM91730.1, AJM91731.1 -> Mostly uncharacterized, incl. TonB box, conserved site, and Ammonium/urea transporter
AJM91712.1, AJM91713.1, AJM91714.1, AJM91715.1, AJM91716.1, AJM91717.1, AJM91718.1, AJM91719.1, AJM91720.1, AJM91721.1, AJM91722.1, AJM91723.1 -> Mostly uncharacterized, incl. TonB box, conserved site, and Zinc finger
AJM91717.1, AJM91718.1, AJM91719.1, AJM91720.1, AJM91721.1, AJM91722.1, AJM91723.1 -> Mixed, incl. TonB box, conserved site, and Transcription regulator activity
AJM91712.1, AJM91713.1, AJM91714.1, AJM91715.1, AJM91716.1 -> Mixed, incl. Zinc finger
AJM91724.1, AJM91725.1, AJM91726.1, AJM91727.1, AJM91728.1, AJM91729.1, AJM91730.1, AJM91731.1 -> Mixed, incl. Ammonium/urea transporter, and Aspartate decarboxylase-like domain superfamily
rtcA, cdc, nep, csl4, tiaS, dnaG, AJM92391.1, AJM92891.1, pfdB, AJM93137.1, rrp, rrp-2, rrp-3, AJM93142.1, AJM93143.1, pfdA, AJM93280.1 -> Mixed, incl. Exosome, and Nuclear lumen
rtcA, nep, csl4, rrp, rrp-2, rrp-3, AJM93280.1 -> Exosome, and Ribosome biogenesis
AJM92504.1, AJM92505.1, AJM92506.1, AJM92507.1, AJM92508.1, AJM92509.1 -> Uncharacterized
AJM92161.1, AJM92162.1, AJM92163.1, AJM92164.1, AJM92165.1 -> Uncharacterized
AJM93086.1, AJM93087.1, AJM93088.1, AJM93089.1, AJM93090.1 -> Mixed, incl. Sialidase superfamily
AJM92188.1, AJM92189.1, AJM92190.1, AJM92191.1, AJM92192.1, AJM92193.1 -> Mixed, incl. Domain of unknown function DUF5615, and HTH ArsR-type DNA-binding domain
cdc, tiaS, dnaG, AJM92391.1, AJM92891.1, pfdB, pfdA -> Mixed, incl. Prefoldin, and TOPRIM domain
AJM91378.1, tyrS, AJM91842.1, ftsZ, AJM92180.1, aspS, AJM92264.1, cysS, metG, aspS-2, AJM92540.1, gatA, gatB, AJM92543.1, cysM, AJM92870.1, alaS, leuS, valS, pheT, AJM93344.1, trpS, AJM93346.1 -> tRNA aminoacylation, and glutaminyl-tRNA synthase (glutamine-hydrolyzing) activity
AJM91378.1, tyrS, AJM91842.1, ftsZ, AJM92180.1, cysS, metG, cysM, AJM92870.1, alaS, leuS, valS, pheT, AJM93344.1, trpS, AJM93346.1 -> tRNA aminoacylation
AJM91378.1, tyrS, AJM92180.1, metG, AJM92870.1, alaS, leuS, valS, pheT, AJM93344.1 -> tRNA aminoacylation
AJM91378.1, AJM92180.1, alaS, leuS, valS -> Aminoacyl-tRNA synthetase, class Ia, and DHHA1 domain
aspS-2, AJM92540.1, gatA, gatB, AJM92543.1 -> glutaminyl-tRNA synthase (glutamine-hydrolyzing) activity, and aspartyl-tRNA aminoacylation
AJM91344.1, dnaJ, dnaK, AJM91347.1, thsA, trxA, msrA, msrB, trxB, AJM93351.1 -> Mixed, incl. Oxidoreductase activity, acting on a sulfur group of donors, and Protein folding chaperone
AJM91344.1, dnaJ, dnaK, AJM91347.1, thsA -> Protein folding chaperone, and Identical protein binding
trxA, msrA, msrB, trxB, AJM93351.1 -> Oxidoreductase activity, acting on a sulfur group of donors, and Response to superoxide
kae1, AJM91231.1, AJM91232.1, tgtA, AJM91640.1, AJM91641.1, ndk, pyrG, AJM92562.1, AJM93248.1, uppS, AJM93288.1 -> Mixed, incl. Pyrimidine metabolism, and Adenylate kinase activity
AJM91640.1, ndk, pyrG, uppS, AJM93288.1 -> CTP metabolic process, and ATP-cone domain
kae1, AJM91231.1, AJM91232.1, tgtA, AJM91641.1 -> Mixed, incl. ATP-cone domain, and Adenylate kinase activity
AJM91352.1, AJM91353.1, AJM91355.1, AJM91356.1, priS, priL, nfo, pcn, polB, nth, AJM91636.1, rfcS, AJM91847.1, AJM91848.1, hel308, AJM91850.1, AJM91851.1, AJM92076.1, AJM92077.1, AJM92206.1, lig, AJM92437.1, AJM92441.1, fen, dbh, AJM92985.1, AJM93135.1, radA, rnhB -> DNA repair, and DNA replication
AJM91352.1, AJM91353.1, AJM91355.1, AJM91356.1, priS, priL, pcn, polB, AJM91636.1, rfcS, AJM92076.1, AJM92077.1, AJM92206.1, lig, AJM92437.1, AJM92441.1, fen, dbh, AJM92985.1, AJM93135.1, radA, rnhB -> Mixed, incl. DNA replication, and Double-strand break repair
AJM91352.1, priS, priL, pcn, polB, AJM91636.1, rfcS, AJM92076.1, AJM92077.1, AJM92437.1, AJM92441.1, fen, dbh, AJM92985.1, AJM93135.1, radA, rnhB -> DNA replication, and Double-strand break repair
AJM92076.1, AJM92077.1, fen, AJM92985.1, radA -> Double-strand break repair, and DNA recombination
priS, priL, pcn, polB, AJM92437.1 -> DNA replication
AJM91847.1, AJM91848.1, hel308, AJM91850.1, AJM91851.1 -> DNA duplex unwinding, and MFS transporter superfamily
AJM93250.1, AJM93251.1, AJM93252.1, AJM93253.1, rlmN -> rRNA (adenine) methyltransferase activity, and Methyltransferase complex
AJM93165.1, AJM93166.1, AJM93167.1, AJM93168.1, AJM93169.1, cmk, AJM93172.1, adkA, secY, ftsY, sodA-2, AJM93184.1 -> Mixed, incl. Protein targeting, and Nucleoside monophosphate kinase activity
cmk, AJM93172.1, adkA, secY, ftsY -> Protein targeting, and Nucleoside monophosphate kinase activity
